Organism: Thermophilibacter immobilis LZLJ-2, genome GCF_015277515.1 (Actinomycetota); 2 of 27 orthologous groups of one pathway present.

- GspO, Type II secretion system/type IV prepilin peptidase GspO/PulO/PilD (COG1989): INP52_RS08095 (WP_194370723.1, 183 aa)
- PilF, Type IV pilus assembly pilotin PilF, contains TPR repeats (COG3063): INP52_RS02235 (WP_194372039.1, 287 aa)
Not found in this genome: EpsS (COG6003), FimT (COG4970), GspC (COG3031), GspD (COG1450), GspE (COG2804), GspF (COG1459), GspL (COG4972), GspM (COG3166), GspN (COG6001), GspO (COG2165), GspS (COG6002), ComE (COG4796), PulJ (COG4795), PilO (COG3167), FimV (COG3170), PilA (COG4969), PilE (COG4968), PilJ (COG6004), PilT (COG2805), PilV (COG4967), PilW (COG4966), PilX (COG4726), PilY1 (COG3419), PilX2 (COG6006), PilY2 (COG6005)

Pathway or system: Type II secretion/Type IV pili.
